Betaine biosynthesis via choline pathway in Lupinus albus

Class: Amine and polyamine biosynthesis. Proteins placed by automatic annotation (unreviewed entries).

Sub-pathway: betaine aldehyde from choline (monooxygenase route)
Step 1 of 1: choline monooxygenase (EC 1.14.15.7). Genes: Lalb_Chr07g0180731 (A0A6A4Q7Q7)
  choline + 2 reduced [2Fe-2S]-[ferredoxin] + O2 + 2 H(+) = betaine aldehyde hydrate + 2 oxidized [2Fe-2S]-[ferredoxin] + H2O [RHEA:17769]
